Haloferax lucentense SVX82

Carbohydrate-active enzymes of this genome, by CAZy family (locus or protein name [GenBank protein]).
Taxonomy ID: 2254
Lineage: cellular organisms; Archaea; Methanobacteriati; Methanobacteriota; Stenosarchaea group; Halobacteria; Halobacteriales; Haloferacaceae; Haloferax
Glycoside Hydrolases (GH) in 13 proteins; GlycosylTransferases (GT) in 27 proteins; Carbohydrate Esterases (CE) in 2 proteins; Carbohydrate-Binding Modules (CBM) in 1 proteins

GH3 (2): SVXHx_2482 (BglX) [WEL26766.1]; SVXHx_2483 (Bglx2) [WEL26767.1]
GH13 (2): SVXHx_1666 (Amya2) [WEL25974.1]; SVXHx_0519 (AmyA) [WEL24841.1]
GH15 (1): SVXHx_0518 (Sga1) [WEL24840.1]
GH15+GH15 (1): SVXHx_1667 (Sga1-2) [WEL25975.1]
GH28 (1): SVXHx_3388 [WEL27596.1]
GH42 (1): SVXHx_4186 (BgaH) [WEL27938.1]
GH51 (1): SVXHx_3022 (AbfA) [WEL27231.1]
GH77 (1): SVXHx_1639 (MalQ) [WEL25948.1]
GH93 (1): SVXHx_3023 [WEL27232.1]
GH105 (1): SVXHx_3370 (YesR) [WEL27578.1]
GHnc (1): SVXHx_2451 [WEL26735.1]
GT2 (14): SVXHx_0733 [WEL25052.1]; SVXHx_1465 (AglJ) [WEL25775.1]; SVXHx_1468 (AglE) [WEL25778.1]; SVXHx_2514 (AglO) [WEL26798.1]; SVXHx_4238 [WEL27990.1]; SVXHx_1474 (AglI) [WEL25784.1]; SVXHx_3495 (fragment) [WEL27703.1]; SVXHx_0663 [WEL24983.1]; SVXHx_1475 (AglG) [WEL25785.1]; SVXHx_3493 (fragment) [WEL27701.1]; SVXHx_2516 [WEL26800.1]; SVXHx_0757 (AglD) [WEL25076.1]; SVXHx_1562 [WEL25872.1]; SVXHx_2510 [WEL26794.1]
GT4 (8): SVXHx_1121 (BgsA) [WEL25434.1]; SVXHx_1122 (BgsB) [WEL25435.1]; SVXHx_1241 (RfaG) [WEL25552.1]; SVXHx_4245 (AglL) [WEL27997.1]; SVXHx_1306 (GlgM) [WEL25617.1]; SVXHx_0783 (AglL) [WEL25102.1]; SVXHx_2526 (Agll2) (fragment) [WEL26810.1]; SVXHx_2513 [WEL26797.1]
GT66 (2): SVXHx_3241 (AglB) [WEL27449.1]; SVXHx_1476 (AglB) [WEL25786.1]
GT75 (1): SVXHx_1660 [WEL25968.1]
GT81 (1): SVXHx_0718 (GpgS) [WEL25037.1]
GTnc (1): SVXHx_4246 [WEL27998.1]
CE8 (1): SVXHx_2734 [WEL27017.1]
CE12 (1): SVXHx_0474 (TesA) [WEL24799.1]
CBM16+CBM16+CBM16 (1): SVXHx_3040 (PetE) [WEL27249.1]